ecModel_batch_improved (Yeast-Species-GEMs, ec_Zygosaccharomyces_rouxii_GEM): Glycerophospholipid metabolism (part 2 of 8)
Organism: Zygosaccharomyces rouxii
887 reactions and 34 genes.

- oleoyl-CoA + 1-acyl-sn-glycerol 3-phosphate (16:1) => pmet_r_2335 in the endoplasmic reticulum membrane. 1-acyl-sn-glycerol-3-phosphate acyltransferase (1-16:1, 2-18:1), ER membrane (arm), encoded by C5DRC3_ZYGRC or C5DWE7_ZYGRC.
- 0.0037037 prot_C5DRC3 [cytoplasm] + pmet_r_2335 [endoplasmic reticulum membrane] => CoA [endoplasmic reticulum membrane] + phosphatidate (1-16:1, 2-18:1) [endoplasmic reticulum membrane]. 1-acyl-sn-glycerol-3-phosphate acyltransferase (1-16:1, 2-18:1), ER membrane (No1), encoded by C5DRC3_ZYGRC.
- 0.0037037 prot_C5DWE7 [cytoplasm] + pmet_r_2335 [endoplasmic reticulum membrane] => CoA [endoplasmic reticulum membrane] + phosphatidate (1-16:1, 2-18:1) [endoplasmic reticulum membrane]. 1-acyl-sn-glycerol-3-phosphate acyltransferase (1-16:1, 2-18:1), ER membrane (No2), encoded by C5DWE7_ZYGRC.
- stearoyl-CoA + glycerol 3-phosphate => CoA + 1-acyl-sn-glycerol 3-phosphate (18:0) in the endoplasmic reticulum membrane. glycerol-3-phosphate acyltransferase (18:0), ER membrane (EC 2.3.1.15, 2.3.1.42), encoded by C5E052_ZYGRC or C5DSC3_ZYGRC.
- palmitoleoyl-CoA(4-) + 1-acyl-sn-glycerol 3-phosphate (18:0) => CoA + phosphatidate (1-18:0, 2-16:1) in the endoplasmic reticulum membrane. 1-acyl-sn-glycerol-3-phosphate acyltransferase (1-18:0, 2-16:1), ER membrane (EC 2.3.1.23, 2.3.1.51), encoded by C5DWE7_ZYGRC.
- oleoyl-CoA + 1-acyl-sn-glycerol 3-phosphate (18:0) => pmet_r_2337 in the endoplasmic reticulum membrane. 1-acyl-sn-glycerol-3-phosphate acyltransferase (1-18:0, 2-18:1), ER membrane (arm), encoded by C5DRC3_ZYGRC or C5DWE7_ZYGRC.
- 0.0037037 prot_C5DRC3 [cytoplasm] + pmet_r_2337 [endoplasmic reticulum membrane] => CoA [endoplasmic reticulum membrane] + phosphatidate (1-18:0, 2-18:1) [endoplasmic reticulum membrane]. 1-acyl-sn-glycerol-3-phosphate acyltransferase (1-18:0, 2-18:1), ER membrane (No1), encoded by C5DRC3_ZYGRC.
- 0.0037037 prot_C5DWE7 [cytoplasm] + pmet_r_2337 [endoplasmic reticulum membrane] => CoA [endoplasmic reticulum membrane] + phosphatidate (1-18:0, 2-18:1) [endoplasmic reticulum membrane]. 1-acyl-sn-glycerol-3-phosphate acyltransferase (1-18:0, 2-18:1), ER membrane (No2), encoded by C5DWE7_ZYGRC.
- oleoyl-CoA + glycerol 3-phosphate => CoA + 1-acyl-sn-glycerol 3-phosphate (18:1) in the endoplasmic reticulum membrane. glycerol-3-phosphate acyltransferase (18:1), ER membrane (EC 2.3.1.15, 2.3.1.42), encoded by C5E052_ZYGRC or C5DSC3_ZYGRC.
- palmitoleoyl-CoA(4-) + 1-acyl-sn-glycerol 3-phosphate (18:1) => CoA + phosphatidate (1-18:1, 2-16:1) in the endoplasmic reticulum membrane. 1-acyl-sn-glycerol-3-phosphate acyltransferase (1-18:1, 2-16:1), ER membrane (EC 2.3.1.23, 2.3.1.51), encoded by C5DWE7_ZYGRC.
- oleoyl-CoA + 1-acyl-sn-glycerol 3-phosphate (18:1) => pmet_r_2339 in the endoplasmic reticulum membrane. 1-acyl-sn-glycerol-3-phosphate acyltransferase (1-18:1, 2-18:1), ER membrane (arm), encoded by C5DRC3_ZYGRC or C5DWE7_ZYGRC.
- 0.0037037 prot_C5DRC3 [cytoplasm] + pmet_r_2339 [endoplasmic reticulum membrane] => CoA [endoplasmic reticulum membrane] + phosphatidate (1-18:1, 2-18:1) [endoplasmic reticulum membrane]. 1-acyl-sn-glycerol-3-phosphate acyltransferase (1-18:1, 2-18:1), ER membrane (No1), encoded by C5DRC3_ZYGRC.
- 0.0037037 prot_C5DWE7 [cytoplasm] + pmet_r_2339 [endoplasmic reticulum membrane] => CoA [endoplasmic reticulum membrane] + phosphatidate (1-18:1, 2-18:1) [endoplasmic reticulum membrane]. 1-acyl-sn-glycerol-3-phosphate acyltransferase (1-18:1, 2-18:1), ER membrane (No2), encoded by C5DWE7_ZYGRC.
- palmitoyl-CoA + dihydroxyacetone phosphate => CoA + acylglycerone phosphate (16:0) in the endoplasmic reticulum membrane. dihydroxyacetone phosphate acyltransferase (16:0), ER membrane (EC 2.3.1.15, 2.3.1.42), encoded by C5E052_ZYGRC or C5DSC3_ZYGRC.
- H+ + NADPH + acylglycerone phosphate (16:0) => NADP(+) + 1-acyl-sn-glycerol 3-phosphate (16:0) in the endoplasmic reticulum membrane. acyl dhap reductase (16:0), ER membrane (EC 1.1.1.101), encoded by C5DP91_ZYGRC.
- palmitoleoyl-CoA(4-) + dihydroxyacetone phosphate => CoA + acylglycerone phosphate (16:1) in the endoplasmic reticulum membrane. dihydroxyacetone phosphate acyltransferase (16:1), ER membrane (EC 2.3.1.15, 2.3.1.42), encoded by C5E052_ZYGRC or C5DSC3_ZYGRC.
- H+ + NADPH + acylglycerone phosphate (16:1) => NADP(+) + 1-acyl-sn-glycerol 3-phosphate (16:1) in the endoplasmic reticulum membrane. acyl dhap reductase (16:1), ER membrane (EC 1.1.1.101), encoded by C5DP91_ZYGRC.
- stearoyl-CoA + dihydroxyacetone phosphate => CoA + acylglycerone phosphate (18:0) in the endoplasmic reticulum membrane. dihydroxyacetone phosphate acyltransferase (18:0), ER membrane (EC 2.3.1.15, 2.3.1.42), encoded by C5E052_ZYGRC or C5DSC3_ZYGRC.
- H+ + NADPH + acylglycerone phosphate (18:0) => NADP(+) + 1-acyl-sn-glycerol 3-phosphate (18:0) in the endoplasmic reticulum membrane. acyl dhap reductase (18:0), ER membrane (EC 1.1.1.101), encoded by C5DP91_ZYGRC.
- oleoyl-CoA + dihydroxyacetone phosphate => CoA + acylglycerone phosphate (18:1) in the endoplasmic reticulum membrane. dihydroxyacetone phosphate acyltransferase (18:1), ER membrane (EC 2.3.1.15, 2.3.1.42), encoded by C5E052_ZYGRC or C5DSC3_ZYGRC.
- H+ + NADPH + acylglycerone phosphate (18:1) => NADP(+) + 1-acyl-sn-glycerol 3-phosphate (18:1) in the endoplasmic reticulum membrane. acyl dhap reductase (18:1), ER membrane (EC 1.1.1.101), encoded by C5DP91_ZYGRC.
- glycerol 3-phosphate + palmitoyl-CoA => CoA + 1-acyl-sn-glycerol 3-phosphate (16:0) in the lipid particle. glycerol-3-phosphate acyltransferase (16:0), lipid particle (EC 2.3.1.15, 2.3.1.42), encoded by C5E052_ZYGRC or C5DSC3_ZYGRC.
- oleoyl-CoA + 1-acyl-sn-glycerol 3-phosphate (16:0) => pmet_r_2340 in the lipid particle. 1-acyl-sn-glycerol-3-phosphate acyltransferase (1-16:0, 2-18:1), lipid particle (arm), encoded by C5DRC3_ZYGRC or C5E0P4_ZYGRC.
- 0.0037037 prot_C5DRC3 [cytoplasm] + pmet_r_2340 [lipid particle] => CoA [lipid particle] + phosphatidate (1-16:0, 2-18:1) [lipid particle]. 1-acyl-sn-glycerol-3-phosphate acyltransferase (1-16:0, 2-18:1), lipid particle (No1), encoded by C5DRC3_ZYGRC.
- pmet_r_2340 [lipid particle] + 0.00015579 prot_C5E0P4 [cytoplasm] => CoA [lipid particle] + phosphatidate (1-16:0, 2-18:1) [lipid particle]. 1-acyl-sn-glycerol-3-phosphate acyltransferase (1-16:0, 2-18:1), lipid particle (No2), encoded by C5E0P4_ZYGRC.
- glycerol 3-phosphate + palmitoleoyl-CoA(4-) => CoA + 1-acyl-sn-glycerol 3-phosphate (16:1) in the lipid particle. glycerol-3-phosphate acyltransferase (16:1), lipid particle (EC 2.3.1.15, 2.3.1.42), encoded by C5E052_ZYGRC or C5DSC3_ZYGRC.
- oleoyl-CoA + 1-acyl-sn-glycerol 3-phosphate (16:1) => pmet_r_2341 in the lipid particle. 1-acyl-sn-glycerol-3-phosphate acyltransferase (1-16:1, 2-18:1), lipid particle (arm), encoded by C5DRC3_ZYGRC or C5E0P4_ZYGRC.
- 0.0037037 prot_C5DRC3 [cytoplasm] + pmet_r_2341 [lipid particle] => CoA [lipid particle] + phosphatidate (1-16:1, 2-18:1) [lipid particle]. 1-acyl-sn-glycerol-3-phosphate acyltransferase (1-16:1, 2-18:1), lipid particle (No1), encoded by C5DRC3_ZYGRC.
- 0.00015579 prot_C5E0P4 [cytoplasm] + pmet_r_2341 [lipid particle] => CoA [lipid particle] + phosphatidate (1-16:1, 2-18:1) [lipid particle]. 1-acyl-sn-glycerol-3-phosphate acyltransferase (1-16:1, 2-18:1), lipid particle (No2), encoded by C5E0P4_ZYGRC.
- glycerol 3-phosphate + stearoyl-CoA => CoA + 1-acyl-sn-glycerol 3-phosphate (18:0) in the lipid particle. glycerol-3-phosphate acyltransferase (18:0), lipid particle (EC 2.3.1.15, 2.3.1.42), encoded by C5E052_ZYGRC or C5DSC3_ZYGRC.
- oleoyl-CoA + 1-acyl-sn-glycerol 3-phosphate (18:0) => pmet_r_2342 in the lipid particle. 1-acyl-sn-glycerol-3-phosphate acyltransferase (1-18:0, 2-18:1), lipid particle (arm), encoded by C5DRC3_ZYGRC or C5E0P4_ZYGRC.
- 0.0037037 prot_C5DRC3 [cytoplasm] + pmet_r_2342 [lipid particle] => CoA [lipid particle] + phosphatidate (1-18:0, 2-18:1) [lipid particle]. 1-acyl-sn-glycerol-3-phosphate acyltransferase (1-18:0, 2-18:1), lipid particle (No1), encoded by C5DRC3_ZYGRC.
- 0.00015579 prot_C5E0P4 [cytoplasm] + pmet_r_2342 [lipid particle] => CoA [lipid particle] + phosphatidate (1-18:0, 2-18:1) [lipid particle]. 1-acyl-sn-glycerol-3-phosphate acyltransferase (1-18:0, 2-18:1), lipid particle (No2), encoded by C5E0P4_ZYGRC.
- glycerol 3-phosphate + oleoyl-CoA => CoA + 1-acyl-sn-glycerol 3-phosphate (18:1) in the lipid particle. glycerol-3-phosphate acyltransferase (18:1), lipid particle (EC 2.3.1.15, 2.3.1.42), encoded by C5E052_ZYGRC or C5DSC3_ZYGRC.
- oleoyl-CoA + 1-acyl-sn-glycerol 3-phosphate (18:1) => pmet_r_2343 in the lipid particle. 1-acyl-sn-glycerol-3-phosphate acyltransferase (1-18:1, 2-18:1), lipid particle (arm), encoded by C5DRC3_ZYGRC or C5E0P4_ZYGRC.
- 0.0037037 prot_C5DRC3 [cytoplasm] + pmet_r_2343 [lipid particle] => CoA [lipid particle] + phosphatidate (1-18:1, 2-18:1) [lipid particle]. 1-acyl-sn-glycerol-3-phosphate acyltransferase (1-18:1, 2-18:1), lipid particle (No1), encoded by C5DRC3_ZYGRC.
- 0.00015579 prot_C5E0P4 [cytoplasm] + pmet_r_2343 [lipid particle] => CoA [lipid particle] + phosphatidate (1-18:1, 2-18:1) [lipid particle]. 1-acyl-sn-glycerol-3-phosphate acyltransferase (1-18:1, 2-18:1), lipid particle (No2), encoded by C5E0P4_ZYGRC.
- dihydroxyacetone phosphate + palmitoyl-CoA => CoA + acylglycerone phosphate (16:0) in the lipid particle. dihydroxyacetone phosphate acyltransferase (16:0), lipid particle (EC 2.3.1.15, 2.3.1.42), encoded by C5E052_ZYGRC or C5DSC3_ZYGRC.
- H+ + acylglycerone phosphate (16:0) + NADPH => 1-acyl-sn-glycerol 3-phosphate (16:0) + NADP(+) in the lipid particle. acyl dhap reductase (16:0), lipid particle (EC 1.1.1.101), encoded by C5DP91_ZYGRC.
- dihydroxyacetone phosphate + palmitoleoyl-CoA(4-) => CoA + acylglycerone phosphate (16:1) in the lipid particle. dihydroxyacetone phosphate acyltransferase (16:1), lipid particle (EC 2.3.1.15, 2.3.1.42), encoded by C5E052_ZYGRC or C5DSC3_ZYGRC.
- H+ + acylglycerone phosphate (16:1) + NADPH => 1-acyl-sn-glycerol 3-phosphate (16:1) + NADP(+) in the lipid particle. acyl dhap reductase (16:1), lipid particle (EC 1.1.1.101), encoded by C5DP91_ZYGRC.
- dihydroxyacetone phosphate + stearoyl-CoA => CoA + acylglycerone phosphate (18:0) in the lipid particle. dihydroxyacetone phosphate acyltransferase (18:0), lipid particle (EC 2.3.1.15, 2.3.1.42), encoded by C5E052_ZYGRC or C5DSC3_ZYGRC.
- H+ + acylglycerone phosphate (18:0) + NADPH => 1-acyl-sn-glycerol 3-phosphate (18:0) + NADP(+) in the lipid particle. acyl dhap reductase (18:0), lipid particle (EC 1.1.1.101), encoded by C5DP91_ZYGRC.
- dihydroxyacetone phosphate + oleoyl-CoA => CoA + acylglycerone phosphate (18:1) in the lipid particle. dihydroxyacetone phosphate acyltransferase (18:1), lipid particle (EC 2.3.1.15, 2.3.1.42), encoded by C5E052_ZYGRC or C5DSC3_ZYGRC.
- H+ + acylglycerone phosphate (18:1) + NADPH => 1-acyl-sn-glycerol 3-phosphate (18:1) + NADP(+) in the lipid particle. acyl dhap reductase (18:1), lipid particle (EC 1.1.1.101), encoded by C5DP91_ZYGRC.
- H2O + 1,2-diacylglycerol 3-diphosphate (1-16:0, 2-16:1) => phosphatidate (1-16:0, 2-16:1) + phosphate + H+ in the vacuolar membrane. DGPP phosphatase (1-16:0, 2-16:1), vacuolar membrane (EC 3.1.3.4, 3.1.3.81), encoded by C5E0Y6_ZYGRC.
- phosphatidate (1-16:0, 2-16:1) + H2O => phosphate + diglyceride (1-16:0, 2-16:1) in the vacuolar membrane. PA phosphatase (1-16:0, 2-16:1), vacuolar membrane (EC 3.1.3.4, 3.1.3.81), encoded by C5E0Y6_ZYGRC.
- H2O + 1,2-diacylglycerol 3-diphosphate (1-16:1, 2-16:1) => phosphate + phosphatidate (1-16:1, 2-16:1) + H+ in the vacuolar membrane. DGPP phosphatase (1-16:1, 2-16:1), vacuolar membrane (EC 3.1.3.4, 3.1.3.81), encoded by C5E0Y6_ZYGRC.
- H2O + phosphatidate (1-16:1, 2-16:1) => phosphate + diglyceride (1-16:1, 2-16:1) in the vacuolar membrane. PA phosphatase (1-16:1, 2-16:1), vacuolar membrane (EC 3.1.3.4, 3.1.3.81), encoded by C5E0Y6_ZYGRC.
- H2O + 1,2-diacylglycerol 3-diphosphate (1-18:0, 2-16:1) => phosphate + phosphatidate (1-18:0, 2-16:1) + H+ in the vacuolar membrane. DGPP phosphatase (1-18:0, 2-16:1), vacuolar membrane (EC 3.1.3.4, 3.1.3.81), encoded by C5E0Y6_ZYGRC.
- H2O + phosphatidate (1-18:0, 2-16:1) => phosphate + diglyceride (1-18:0, 2-16:1) in the vacuolar membrane. PA phosphatase (1-18:0, 2-16:1), vacuolar membrane (EC 3.1.3.4, 3.1.3.81), encoded by C5E0Y6_ZYGRC.
- H2O + 1,2-diacylglycerol 3-diphosphate (1-18:1, 2-16:1) => phosphate + phosphatidate (1-18:1, 2-16:1) + H+ in the vacuolar membrane. DGPP phosphatase (1-18:1, 2-16:1), vacuolar membrane (EC 3.1.3.4, 3.1.3.81), encoded by C5E0Y6_ZYGRC.
- H2O + phosphatidate (1-18:1, 2-16:1) => phosphate + diglyceride (1-18:1, 2-16:1) in the vacuolar membrane. PA phosphatase (1-18:1, 2-16:1), vacuolar membrane (EC 3.1.3.4, 3.1.3.81), encoded by C5E0Y6_ZYGRC.
- H2O + 1,2-diacylglycerol 3-diphosphate (1-16:0, 2-18:1) => phosphate + phosphatidate (1-16:0, 2-18:1) + H+ in the vacuolar membrane. DGPP phosphatase (1-16:0, 2-18:1), vacuolar membrane (EC 3.1.3.4, 3.1.3.81), encoded by C5E0Y6_ZYGRC.
- H2O + phosphatidate (1-16:0, 2-18:1) => phosphate + diglyceride (1-16:0, 2-18:1) in the vacuolar membrane. PA phosphatase (1-16:0, 2-18:1), vacuolar membrane (EC 3.1.3.4, 3.1.3.81), encoded by C5E0Y6_ZYGRC.
- H2O + 1,2-diacylglycerol 3-diphosphate (1-16:1, 2-18:1) => phosphate + phosphatidate (1-16:1, 2-18:1) + H+ in the vacuolar membrane. DGPP phosphatase (1-16:1, 2-18:1), vacuolar membrane (EC 3.1.3.4, 3.1.3.81), encoded by C5E0Y6_ZYGRC.
- H2O + phosphatidate (1-16:1, 2-18:1) => phosphate + diglyceride (1-16:1, 2-18:1) in the vacuolar membrane. PA phosphatase (1-16:1, 2-18:1), vacuolar membrane (EC 3.1.3.4, 3.1.3.81), encoded by C5E0Y6_ZYGRC.
- H2O + 1,2-diacylglycerol 3-diphosphate (1-18:0, 2-18:1) => phosphate + phosphatidate (1-18:0, 2-18:1) + H+ in the vacuolar membrane. DGPP phosphatase (1-18:0, 2-18:1), vacuolar membrane (EC 3.1.3.4, 3.1.3.81), encoded by C5E0Y6_ZYGRC.
- H2O + phosphatidate (1-18:0, 2-18:1) => phosphate + diglyceride (1-18:0, 2-18:1) in the vacuolar membrane. PA phosphatase (1-18:0, 2-18:1), vacuolar membrane (EC 3.1.3.4, 3.1.3.81), encoded by C5E0Y6_ZYGRC.
- H2O + 1,2-diacylglycerol 3-diphosphate (1-18:1, 2-18:1) => phosphate + phosphatidate (1-18:1, 2-18:1) + H+ in the vacuolar membrane. DGPP phosphatase (1-18:1, 2-18:1), vacuolar membrane (EC 3.1.3.4, 3.1.3.81), encoded by C5E0Y6_ZYGRC.
- H2O + phosphatidate (1-18:1, 2-18:1) => phosphate + diglyceride (1-18:1, 2-18:1) in the vacuolar membrane. PA phosphatase (1-18:1, 2-18:1), vacuolar membrane (EC 3.1.3.4, 3.1.3.81), encoded by C5E0Y6_ZYGRC.
- H2O + 1-acyl-sn-glycerol 3-phosphate (16:0) => phosphate + 1-monoglyceride (16:0) in the vacuolar membrane. lysoPA phosphatase (16:0), vacuolar membrane (EC 3.1.3.4, 3.1.3.81), encoded by C5E0Y6_ZYGRC.
- H2O + 1-acyl-sn-glycerol 3-phosphate (16:1) => phosphate + 1-monoglyceride (16:1) in the vacuolar membrane. lysoPA phosphatase (16:1), vacuolar membrane (EC 3.1.3.4, 3.1.3.81), encoded by C5E0Y6_ZYGRC.
- H2O + 1-acyl-sn-glycerol 3-phosphate (18:0) => phosphate + 1-monoglyceride (18:0) in the vacuolar membrane. lysoPA phosphatase (18:0), vacuolar membrane (EC 3.1.3.4, 3.1.3.81), encoded by C5E0Y6_ZYGRC.
- H2O + 1-acyl-sn-glycerol 3-phosphate (18:1) => phosphate + 1-monoglyceride (18:1) in the vacuolar membrane. lysoPA phosphatase (18:1), vacuolar membrane (EC 3.1.3.4, 3.1.3.81), encoded by C5E0Y6_ZYGRC.
- dihydroxyacetone phosphate + H+ + NADH + 7.1225e-07 prot_C5DPR1 => glycerol 3-phosphate + NAD in the cytoplasm. glycerol-3-phosphate dehydrogenase (NAD) (No1), encoded by ZYRO0A05390g [C5DPR1_ZYGRC].
- H+ [mitochondrial membrane] + phosphatidyl-L-serine (1-16:0, 2-16:1) [mitochondrial membrane] + 0.0052083 prot_C5DZJ4 [cytoplasm] => CO2 [mitochondrial membrane] + phosphatidylethanolamine (1-16:0, 2-16:1) [mitochondrial membrane]. PS decarboxylase (1-16:0, 2-16:1), mitochondrial membrane (No1), encoded by PSD1 [C5DZJ4_ZYGRC].
- H+ [mitochondrial membrane] + phosphatidyl-L-serine (1-16:1, 2-16:1) [mitochondrial membrane] + 0.0052083 prot_C5DZJ4 [cytoplasm] => CO2 [mitochondrial membrane] + phosphatidylethanolamine (1-16:1, 2-16:1) [mitochondrial membrane]. PS decarboxylase (1-16:1, 2-16:1), mitochondrial membrane (No1), encoded by PSD1 [C5DZJ4_ZYGRC].
- H+ [mitochondrial membrane] + phosphatidyl-L-serine (1-18:0, 2-16:1) [mitochondrial membrane] + 0.0052083 prot_C5DZJ4 [cytoplasm] => CO2 [mitochondrial membrane] + phosphatidylethanolamine (1-18:0, 2-16:1) [mitochondrial membrane]. PS decarboxylase (1-18:0, 2-16:1), mitochondrial membrane (No1), encoded by PSD1 [C5DZJ4_ZYGRC].
- H+ [mitochondrial membrane] + phosphatidyl-L-serine (1-18:1, 2-16:1) [mitochondrial membrane] + 0.0052083 prot_C5DZJ4 [cytoplasm] => CO2 [mitochondrial membrane] + phosphatidylethanolamine (1-18:1, 2-16:1) [mitochondrial membrane]. PS decarboxylase (1-18:1, 2-16:1), mitochondrial membrane (No1), encoded by PSD1 [C5DZJ4_ZYGRC].
- H+ [mitochondrial membrane] + phosphatidyl-L-serine (1-16:0, 2-18:1) [mitochondrial membrane] + 0.0052083 prot_C5DZJ4 [cytoplasm] => CO2 [mitochondrial membrane] + phosphatidylethanolamine (1-16:0, 2-18:1) [mitochondrial membrane]. PS decarboxylase (1-16:0, 2-18:1), mitochondrial membrane (No1), encoded by PSD1 [C5DZJ4_ZYGRC].
- H+ [mitochondrial membrane] + phosphatidyl-L-serine (1-16:1, 2-18:1) [mitochondrial membrane] + 0.0052083 prot_C5DZJ4 [cytoplasm] => CO2 [mitochondrial membrane] + phosphatidylethanolamine (1-16:1, 2-18:1) [mitochondrial membrane]. PS decarboxylase (1-16:1, 2-18:1), mitochondrial membrane (No1), encoded by PSD1 [C5DZJ4_ZYGRC].
- H+ [mitochondrial membrane] + phosphatidyl-L-serine (1-18:0, 2-18:1) [mitochondrial membrane] + 0.0052083 prot_C5DZJ4 [cytoplasm] => CO2 [mitochondrial membrane] + phosphatidylethanolamine (1-18:0, 2-18:1) [mitochondrial membrane]. PS decarboxylase (1-18:0, 2-18:1), mitochondrial membrane (No1), encoded by PSD1 [C5DZJ4_ZYGRC].
- H+ [mitochondrial membrane] + phosphatidyl-L-serine (1-18:1, 2-18:1) [mitochondrial membrane] + 0.0052083 prot_C5DZJ4 [cytoplasm] => CO2 [mitochondrial membrane] + phosphatidylethanolamine (1-18:1, 2-18:1) [mitochondrial membrane]. PS decarboxylase (1-18:1, 2-18:1), mitochondrial membrane (No1), encoded by PSD1 [C5DZJ4_ZYGRC].
- phosphatidyl-L-serine (1-16:0, 2-16:1) [Golgi membrane] + H+ [Golgi membrane] + 0.0052083 prot_C5DX29 [cytoplasm] => CO2 [Golgi membrane] + phosphatidylethanolamine (1-16:0, 2-16:1) [Golgi membrane]. PS decarboxylase (1-16:0, 2-16:1), Golgi membrane (No1), encoded by PSD2 [C5DX29_ZYGRC].
- H+ [Golgi membrane] + phosphatidyl-L-serine (1-16:1, 2-16:1) [Golgi membrane] + 0.0052083 prot_C5DX29 [cytoplasm] => CO2 [Golgi membrane] + phosphatidylethanolamine (1-16:1, 2-16:1) [Golgi membrane]. PS decarboxylase (1-16:1, 2-16:1), Golgi membrane (No1), encoded by PSD2 [C5DX29_ZYGRC].
- H+ [Golgi membrane] + phosphatidyl-L-serine (1-18:0, 2-16:1) [Golgi membrane] + 0.0052083 prot_C5DX29 [cytoplasm] => CO2 [Golgi membrane] + phosphatidylethanolamine (1-18:0, 2-16:1) [Golgi membrane]. PS decarboxylase (1-18:0, 2-16:1), Golgi membrane (No1), encoded by PSD2 [C5DX29_ZYGRC].
- H+ [Golgi membrane] + phosphatidyl-L-serine (1-18:1, 2-16:1) [Golgi membrane] + 0.0052083 prot_C5DX29 [cytoplasm] => CO2 [Golgi membrane] + phosphatidylethanolamine (1-18:1, 2-16:1) [Golgi membrane]. PS decarboxylase (1-18:1, 2-16:1), Golgi membrane (No1), encoded by PSD2 [C5DX29_ZYGRC].
- H+ [Golgi membrane] + phosphatidyl-L-serine (1-16:0, 2-18:1) [Golgi membrane] + 0.0052083 prot_C5DX29 [cytoplasm] => CO2 [Golgi membrane] + phosphatidylethanolamine (1-16:0, 2-18:1) [Golgi membrane]. PS decarboxylase (1-16:0, 2-18:1), Golgi membrane (No1), encoded by PSD2 [C5DX29_ZYGRC].
- H+ [Golgi membrane] + phosphatidyl-L-serine (1-16:1, 2-18:1) [Golgi membrane] + 0.0052083 prot_C5DX29 [cytoplasm] => CO2 [Golgi membrane] + phosphatidylethanolamine (1-16:1, 2-18:1) [Golgi membrane]. PS decarboxylase (1-16:1, 2-18:1), Golgi membrane (No1), encoded by PSD2 [C5DX29_ZYGRC].
- H+ [Golgi membrane] + phosphatidyl-L-serine (1-18:0, 2-18:1) [Golgi membrane] + 0.0052083 prot_C5DX29 [cytoplasm] => CO2 [Golgi membrane] + phosphatidylethanolamine (1-18:0, 2-18:1) [Golgi membrane]. PS decarboxylase (1-18:0, 2-18:1), Golgi membrane (No1), encoded by PSD2 [C5DX29_ZYGRC].
- H+ [Golgi membrane] + phosphatidyl-L-serine (1-18:1, 2-18:1) [Golgi membrane] + 0.0052083 prot_C5DX29 [cytoplasm] => CO2 [Golgi membrane] + phosphatidylethanolamine (1-18:1, 2-18:1) [Golgi membrane]. PS decarboxylase (1-18:1, 2-18:1), Golgi membrane (No1), encoded by PSD2 [C5DX29_ZYGRC].
- phosphatidyl-L-serine (1-16:0, 2-16:1) [vacuolar membrane] + H+ [vacuolar membrane] + 0.0052083 prot_C5DX29 [cytoplasm] => CO2 [vacuolar membrane] + phosphatidylethanolamine (1-16:0, 2-16:1) [vacuolar membrane]. PS decarboxylase (1-16:0, 2-16:1), vacuolar membrane (No1), encoded by PSD2 [C5DX29_ZYGRC].
- H+ [vacuolar membrane] + phosphatidyl-L-serine (1-16:1, 2-16:1) [vacuolar membrane] + 0.0052083 prot_C5DX29 [cytoplasm] => CO2 [vacuolar membrane] + phosphatidylethanolamine (1-16:1, 2-16:1) [vacuolar membrane]. PS decarboxylase (1-16:1, 2-16:1), vacuolar membrane (No1), encoded by PSD2 [C5DX29_ZYGRC].
- H+ [vacuolar membrane] + phosphatidyl-L-serine (1-18:0, 2-16:1) [vacuolar membrane] + 0.0052083 prot_C5DX29 [cytoplasm] => CO2 [vacuolar membrane] + phosphatidylethanolamine (1-18:0, 2-16:1) [vacuolar membrane]. PS decarboxylase (1-18:0, 2-16:1), vacuolar membrane (No1), encoded by PSD2 [C5DX29_ZYGRC].
- H+ [vacuolar membrane] + phosphatidyl-L-serine (1-18:1, 2-16:1) [vacuolar membrane] + 0.0052083 prot_C5DX29 [cytoplasm] => CO2 [vacuolar membrane] + phosphatidylethanolamine (1-18:1, 2-16:1) [vacuolar membrane]. PS decarboxylase (1-18:1, 2-16:1), vacuolar membrane (No1), encoded by PSD2 [C5DX29_ZYGRC].
- H+ [vacuolar membrane] + phosphatidyl-L-serine (1-16:0, 2-18:1) [vacuolar membrane] + 0.0052083 prot_C5DX29 [cytoplasm] => CO2 [vacuolar membrane] + phosphatidylethanolamine (1-16:0, 2-18:1) [vacuolar membrane]. PS decarboxylase (1-16:0, 2-18:1), vacuolar membrane (No1), encoded by PSD2 [C5DX29_ZYGRC].
- H+ [vacuolar membrane] + phosphatidyl-L-serine (1-16:1, 2-18:1) [vacuolar membrane] + 0.0052083 prot_C5DX29 [cytoplasm] => CO2 [vacuolar membrane] + phosphatidylethanolamine (1-16:1, 2-18:1) [vacuolar membrane]. PS decarboxylase (1-16:1, 2-18:1), vacuolar membrane (No1), encoded by PSD2 [C5DX29_ZYGRC].
- H+ [vacuolar membrane] + phosphatidyl-L-serine (1-18:0, 2-18:1) [vacuolar membrane] + 0.0052083 prot_C5DX29 [cytoplasm] => CO2 [vacuolar membrane] + phosphatidylethanolamine (1-18:0, 2-18:1) [vacuolar membrane]. PS decarboxylase (1-18:0, 2-18:1), vacuolar membrane (No1), encoded by PSD2 [C5DX29_ZYGRC].
- H+ [vacuolar membrane] + phosphatidyl-L-serine (1-18:1, 2-18:1) [vacuolar membrane] + 0.0052083 prot_C5DX29 [cytoplasm] => CO2 [vacuolar membrane] + phosphatidylethanolamine (1-18:1, 2-18:1) [vacuolar membrane]. PS decarboxylase (1-18:1, 2-18:1), vacuolar membrane (No1), encoded by PSD2 [C5DX29_ZYGRC].
- phosphatidylcholine (1-16:0, 2-16:1) [cell envelope] + H2O [cell envelope] + 1.4065e-07 prot_C5DTC0 [cytoplasm] => H+ [cell envelope] + 1-acylglycerophosphocholine (16:0) [cell envelope] + palmitoleate [cell envelope]. PC phospholipase B (1-16:0, 2-16:1), cell envelope (No1), encoded by C5DTC0_ZYGRC.
- H2O [cell envelope] + 1-acylglycerophosphocholine (16:0) [cell envelope] + 1.4065e-07 prot_C5DTC0 [cytoplasm] => H+ [cell envelope] + sn-glycero-3-phosphocholine [cell envelope] + palmitate [cell envelope]. LPC phospholipase B (16:0), cell envelope (No1), encoded by C5DTC0_ZYGRC.
- H2O [cell envelope] + phosphatidylcholine (1-16:1, 2-16:1) [cell envelope] + 1.4065e-07 prot_C5DTC0 [cytoplasm] => H+ [cell envelope] + palmitoleate [cell envelope] + 1-acylglycerophosphocholine (16:1) [cell envelope]. PC phospholipase B (1-16:1, 2-16:1), cell envelope (No1), encoded by C5DTC0_ZYGRC.
- H2O [cell envelope] + 1-acylglycerophosphocholine (16:1) [cell envelope] + 1.4065e-07 prot_C5DTC0 [cytoplasm] => H+ [cell envelope] + sn-glycero-3-phosphocholine [cell envelope] + palmitoleate [cell envelope]. LPC phospholipase B (16:1), cell envelope (No1), encoded by C5DTC0_ZYGRC.
- H2O [cell envelope] + phosphatidylcholine (1-18:0, 2-16:1) [cell envelope] + 1.4065e-07 prot_C5DTC0 [cytoplasm] => H+ [cell envelope] + palmitoleate [cell envelope] + 1-acylglycerophosphocholine (18:0) [cell envelope]. PC phospholipase B (1-18:0, 2-16:1), cell envelope (No1), encoded by C5DTC0_ZYGRC.
- H2O [cell envelope] + 1-acylglycerophosphocholine (18:0) [cell envelope] + 1.4065e-07 prot_C5DTC0 [cytoplasm] => H+ [cell envelope] + sn-glycero-3-phosphocholine [cell envelope] + stearate [cell envelope]. LPC phospholipase B (18:0), cell envelope (No1), encoded by C5DTC0_ZYGRC.
- H2O [cell envelope] + phosphatidylcholine (1-18:1, 2-16:1) [cell envelope] + 1.4065e-07 prot_C5DTC0 [cytoplasm] => H+ [cell envelope] + palmitoleate [cell envelope] + 1-acylglycerophosphocholine (18:1) [cell envelope]. PC phospholipase B (1-18:1, 2-16:1), cell envelope (No1), encoded by C5DTC0_ZYGRC.
- H2O [cell envelope] + 1-acylglycerophosphocholine (18:1) [cell envelope] + 1.4065e-07 prot_C5DTC0 [cytoplasm] => H+ [cell envelope] + sn-glycero-3-phosphocholine [cell envelope] + oleate [cell envelope]. LPC phospholipase B (18:1), cell envelope (No1), encoded by C5DTC0_ZYGRC.
- H2O [cell envelope] + phosphatidylcholine (1-16:0, 2-18:1) [cell envelope] + 1.4065e-07 prot_C5DTC0 [cytoplasm] => H+ [cell envelope] + 1-acylglycerophosphocholine (16:0) [cell envelope] + oleate [cell envelope]. PC phospholipase B (1-16:0, 2-18:1), cell envelope (No1), encoded by C5DTC0_ZYGRC.
- H2O [cell envelope] + phosphatidylcholine (1-16:1, 2-18:1) [cell envelope] + 1.4065e-07 prot_C5DTC0 [cytoplasm] => H+ [cell envelope] + 1-acylglycerophosphocholine (16:1) [cell envelope] + oleate [cell envelope]. PC phospholipase B (1-16:1, 2-18:1), cell envelope (No1), encoded by C5DTC0_ZYGRC.
- H2O [cell envelope] + phosphatidylcholine (1-18:0, 2-18:1) [cell envelope] + 1.4065e-07 prot_C5DTC0 [cytoplasm] => H+ [cell envelope] + 1-acylglycerophosphocholine (18:0) [cell envelope] + oleate [cell envelope]. PC phospholipase B (1-18:0, 2-18:1), cell envelope (No1), encoded by C5DTC0_ZYGRC.
- H2O [cell envelope] + phosphatidylcholine (1-18:1, 2-18:1) [cell envelope] + 1.4065e-07 prot_C5DTC0 [cytoplasm] => H+ [cell envelope] + 1-acylglycerophosphocholine (18:1) [cell envelope] + oleate [cell envelope]. PC phospholipase B (1-18:1, 2-18:1), cell envelope (No1), encoded by C5DTC0_ZYGRC.
- H2O [cell envelope] + phosphatidylethanolamine (1-16:0, 2-16:1) [cell envelope] + 1.4065e-07 prot_C5DTC0 [cytoplasm] => H+ [cell envelope] + palmitoleate [cell envelope] + 1-acylglycerophosphoethanolamine (16:0) [cell envelope]. PE phospholipase B (1-16:0, 2-16:1), cell envelope (No1), encoded by C5DTC0_ZYGRC.
- H2O [cell envelope] + 1-acylglycerophosphoethanolamine (16:0) [cell envelope] + 1.4065e-07 prot_C5DTC0 [cytoplasm] => H+ [cell envelope] + palmitate [cell envelope] + sn-glycero-3-phosphoethanolamine [cell envelope]. LPE phospholipase B (16:0), cell envelope (No1), encoded by C5DTC0_ZYGRC.
- H2O [cell envelope] + phosphatidylethanolamine (1-16:1, 2-16:1) [cell envelope] + 1.4065e-07 prot_C5DTC0 [cytoplasm] => H+ [cell envelope] + palmitoleate [cell envelope] + 1-acylglycerophosphoethanolamine (16:1) [cell envelope]. PE phospholipase B (1-16:1, 2-16:1), cell envelope (No1), encoded by C5DTC0_ZYGRC.
- H2O [cell envelope] + 1-acylglycerophosphoethanolamine (16:1) [cell envelope] + 1.4065e-07 prot_C5DTC0 [cytoplasm] => H+ [cell envelope] + palmitoleate [cell envelope] + sn-glycero-3-phosphoethanolamine [cell envelope]. LPE phospholipase B (16:1), cell envelope (No1), encoded by C5DTC0_ZYGRC.
- H2O [cell envelope] + phosphatidylethanolamine (1-18:0, 2-16:1) [cell envelope] + 1.4065e-07 prot_C5DTC0 [cytoplasm] => H+ [cell envelope] + palmitoleate [cell envelope] + 1-acylglycerophosphoethanolamine (18:0) [cell envelope]. PE phospholipase B (1-18:0, 2-16:1), cell envelope (No1), encoded by C5DTC0_ZYGRC.
- H2O [cell envelope] + 1-acylglycerophosphoethanolamine (18:0) [cell envelope] + 1.4065e-07 prot_C5DTC0 [cytoplasm] => H+ [cell envelope] + stearate [cell envelope] + sn-glycero-3-phosphoethanolamine [cell envelope]. LPE phospholipase B (18:0), cell envelope (No1), encoded by C5DTC0_ZYGRC.
- H2O [cell envelope] + phosphatidylethanolamine (1-18:1, 2-16:1) [cell envelope] + 1.4065e-07 prot_C5DTC0 [cytoplasm] => H+ [cell envelope] + palmitoleate [cell envelope] + 1-acylglycerophosphoethanolamine (18:1) [cell envelope]. PE phospholipase B (1-18:1, 2-16:1), cell envelope (No1), encoded by C5DTC0_ZYGRC.
- H2O [cell envelope] + 1-acylglycerophosphoethanolamine (18:1) [cell envelope] + 1.4065e-07 prot_C5DTC0 [cytoplasm] => H+ [cell envelope] + oleate [cell envelope] + sn-glycero-3-phosphoethanolamine [cell envelope]. LPE phospholipase B (18:1), cell envelope (No1), encoded by C5DTC0_ZYGRC.
- H2O [cell envelope] + phosphatidylethanolamine (1-16:0, 2-18:1) [cell envelope] + 1.4065e-07 prot_C5DTC0 [cytoplasm] => H+ [cell envelope] + oleate [cell envelope] + 1-acylglycerophosphoethanolamine (16:0) [cell envelope]. PE phospholipase B (1-16:0, 2-18:1), cell envelope (No1), encoded by C5DTC0_ZYGRC.
- H2O [cell envelope] + phosphatidylethanolamine (1-16:1, 2-18:1) [cell envelope] + 1.4065e-07 prot_C5DTC0 [cytoplasm] => H+ [cell envelope] + oleate [cell envelope] + 1-acylglycerophosphoethanolamine (16:1) [cell envelope]. PE phospholipase B (1-16:1, 2-18:1), cell envelope (No1), encoded by C5DTC0_ZYGRC.
- H2O [cell envelope] + phosphatidylethanolamine (1-18:0, 2-18:1) [cell envelope] + 1.4065e-07 prot_C5DTC0 [cytoplasm] => H+ [cell envelope] + oleate [cell envelope] + 1-acylglycerophosphoethanolamine (18:0) [cell envelope]. PE phospholipase B (1-18:0, 2-18:1), cell envelope (No1), encoded by C5DTC0_ZYGRC.
- H2O [cell envelope] + phosphatidylethanolamine (1-18:1, 2-18:1) [cell envelope] + 1.4065e-07 prot_C5DTC0 [cytoplasm] => H+ [cell envelope] + oleate [cell envelope] + 1-acylglycerophosphoethanolamine (18:1) [cell envelope]. PE phospholipase B (1-18:1, 2-18:1), cell envelope (No1), encoded by C5DTC0_ZYGRC.
- H2O [cell envelope] + phosphatidyl-L-serine (1-16:0, 2-16:1) [cell envelope] + 1.4065e-07 prot_C5DTC0 [cytoplasm] => H+ [cell envelope] + palmitoleate [cell envelope] + 1-acylglycerophosphoserine (16:0) [cell envelope]. PS phospholipase B (1-16:0, 2-16:1), cell envelope (No1), encoded by C5DTC0_ZYGRC.
- H2O [cell envelope] + 1-acylglycerophosphoserine (16:0) [cell envelope] + 1.4065e-07 prot_C5DTC0 [cytoplasm] => H+ [cell envelope] + palmitate [cell envelope] + sn-glycero-3-phosphoserine [cell envelope]. LPS phospholipase B (16:0), cell envelope (No1), encoded by C5DTC0_ZYGRC.
- H2O [cell envelope] + phosphatidyl-L-serine (1-16:1, 2-16:1) [cell envelope] + 1.4065e-07 prot_C5DTC0 [cytoplasm] => H+ [cell envelope] + palmitoleate [cell envelope] + 1-acylglycerophosphoserine (16:1) [cell envelope]. PS phospholipase B (1-16:1, 2-16:1), cell envelope (No1), encoded by C5DTC0_ZYGRC.
- H2O [cell envelope] + 1-acylglycerophosphoserine (16:1) [cell envelope] + 1.4065e-07 prot_C5DTC0 [cytoplasm] => H+ [cell envelope] + palmitoleate [cell envelope] + sn-glycero-3-phosphoserine [cell envelope]. LPS phospholipase B (16:1), cell envelope (No1), encoded by C5DTC0_ZYGRC.
- H2O [cell envelope] + phosphatidyl-L-serine (1-18:0, 2-16:1) [cell envelope] + 1.4065e-07 prot_C5DTC0 [cytoplasm] => H+ [cell envelope] + palmitoleate [cell envelope] + 1-acylglycerophosphoserine (18:0) [cell envelope]. PS phospholipase B (1-18:0, 2-16:1), cell envelope (No1), encoded by C5DTC0_ZYGRC.
- H2O [cell envelope] + 1-acylglycerophosphoserine (18:0) [cell envelope] + 1.4065e-07 prot_C5DTC0 [cytoplasm] => H+ [cell envelope] + stearate [cell envelope] + sn-glycero-3-phosphoserine [cell envelope]. LPS phospholipase B (18:0), cell envelope (No1), encoded by C5DTC0_ZYGRC.
- H2O [cell envelope] + phosphatidyl-L-serine (1-18:1, 2-16:1) [cell envelope] + 1.4065e-07 prot_C5DTC0 [cytoplasm] => H+ [cell envelope] + palmitoleate [cell envelope] + 1-acylglycerophosphoserine (18:1) [cell envelope]. PS phospholipase B (1-18:1, 2-16:1), cell envelope (No1), encoded by C5DTC0_ZYGRC.
- H2O [cell envelope] + 1-acylglycerophosphoserine (18:1) [cell envelope] + 1.4065e-07 prot_C5DTC0 [cytoplasm] => H+ [cell envelope] + oleate [cell envelope] + sn-glycero-3-phosphoserine [cell envelope]. LPS phospholipase B (18:1), cell envelope (No1), encoded by C5DTC0_ZYGRC.
- H2O [cell envelope] + phosphatidyl-L-serine (1-16:0, 2-18:1) [cell envelope] + 1.4065e-07 prot_C5DTC0 [cytoplasm] => H+ [cell envelope] + oleate [cell envelope] + 1-acylglycerophosphoserine (16:0) [cell envelope]. PS phospholipase B (1-16:0, 2-18:1), cell envelope (No1), encoded by C5DTC0_ZYGRC.
- H2O [cell envelope] + phosphatidyl-L-serine (1-16:1, 2-18:1) [cell envelope] + 1.4065e-07 prot_C5DTC0 [cytoplasm] => H+ [cell envelope] + oleate [cell envelope] + 1-acylglycerophosphoserine (16:1) [cell envelope]. PS phospholipase B (1-16:1, 2-18:1), cell envelope (No1), encoded by C5DTC0_ZYGRC.
- H2O [cell envelope] + phosphatidyl-L-serine (1-18:0, 2-18:1) [cell envelope] + 1.4065e-07 prot_C5DTC0 [cytoplasm] => H+ [cell envelope] + oleate [cell envelope] + 1-acylglycerophosphoserine (18:0) [cell envelope]. PS phospholipase B (1-18:0, 2-18:1), cell envelope (No1), encoded by C5DTC0_ZYGRC.
- H2O [cell envelope] + phosphatidyl-L-serine (1-18:1, 2-18:1) [cell envelope] + 1.4065e-07 prot_C5DTC0 [cytoplasm] => H+ [cell envelope] + oleate [cell envelope] + 1-acylglycerophosphoserine (18:1) [cell envelope]. PS phospholipase B (1-18:1, 2-18:1), cell envelope (No1), encoded by C5DTC0_ZYGRC.